A KEGG organism pathway
Organism: Paraburkholderia caffeinilytica (Prokaryotes > Bacteria > Betaproteobacteria > Paraburkholderia)
Genes are placed on KEGG's reference pathway by orthology. The organism may not use every step.

Reactions:
Homogentisate => 4-Maleylacetoacetate. Homogentisate + Oxygen <=> 4-Maleylacetoacetate (R02519, EC 1.13.11.5). Catalysed by homogentisate 1,2-dioxygenase: DSC91_005955.
4-Maleylacetoacetate <=> 4-Fumarylacetoacetate (R03181, EC 5.2.1.2). Catalysed by maleylacetoacetate isomerase: DSC91_005744.
4-Fumarylacetoacetate => Fumarate + Acetoacetate. Acetoacetate + Fumarate <=> 4-Fumarylacetoacetate + H2O (R01364, EC 3.7.1.2). Catalysed by fumarylacetoacetase: DSC91_005956; fumarylacetoacetate (FAA) hydrolase: DSC91_002435, DSC91_005645, DSC91_007272.
Acrylonitrile => Acrylamide. Acrylamide <=> Acrylonitrile + H2O (R05379, EC 4.2.1.84). Catalysed by nitrile hydratase subunit alpha: DSC91_001108; nitrile hydratase subunit beta: DSC91_001109.
Acrylamide => Acrylic acid. Acrylic acid + Ammonia <=> Acrylamide + H2O (R05551, EC 3.5.1.4). Catalysed by amidase: DSC91_000489, DSC91_003399, DSC91_007571.
Phenylacetaldehyde => Phenylacetic acid. Phenylacetaldehyde + NAD+ + H2O <=> Phenylacetic acid + NADH + H+ (R02536, EC 1.2.1.39). Catalysed by phenylacetaldehyde dehydrogenase: DSC91_001959.
Phenylacetonitrile => 2-Phenylacetamide. Phenylacetonitrile + H2O <=> 2-Phenylacetamide (R07854, EC 4.2.1.84). Catalysed by nitrile hydratase subunit alpha: DSC91_001108; nitrile hydratase subunit beta: DSC91_001109.
2-Phenylacetamide => Phenylacetic acid. 2-Phenylacetamide + H2O <=> Phenylacetic acid + Ammonia (R02540, EC 3.5.1.4). Catalysed by amidase: DSC91_000489, DSC91_003399, DSC91_007571.
Phenylacetonitrile => Phenylacetic acid. Phenylacetonitrile + 2 H2O <=> Phenylacetic acid + Ammonia (R07855, EC 3.5.5.1). Catalysed by nitrilase: DSC91_004089.

The pathway described above: Styrene degradation - Paraburkholderia caffeinilytica
KEGG pathway pcaf00643
Class: Metabolism > Xenobiotics biodegradation and metabolism
